MAPK signaling pathway - Piliocolobus tephrosceles (Ugandan red Colobus)
KEGG pathway pteh04010
Organism: Piliocolobus tephrosceles (Ugandan red Colobus) (Eukaryotes > Animals > Mammals > Primates)
Derived from the reference map by orthology, which does not show that the pathway is active here.
Class: Environmental Information Processing > Signal transduction

The mitogen-activated protein kinase (MAPK) cascade is a highly conserved module that is involved in various cellular functions, including cell proliferation, differentiation and migration. Mammals express at least four distinctly regulated groups of MAPKs, extracellular signal-related kinases (ERK)-1/2, Jun amino-terminal kinases (JNK1/2/3), p38 proteins (p38alpha/beta/gamma/delta) and ERK5, that are activated by specific MAPKKs: MEK1/2 for ERK1/2, MKK3/6 for the p38, MKK4/7 (JNKK1/2) for the JNKs, and MEK5 for ERK5. Each MAPKK, however, can be activated by more than one MAPKKK, increasing the complexity and diversity of MAPK signalling. Presumably each MAPKKK confers responsiveness to distinct stimuli. For example, activation of ERK1/2 by growth factors depends on the MAPKKK c-Raf, but other MAPKKKs may activate ERK1/2 in response to pro-inflammatory stimuli.

## Interactions and regulation (reference wiring, genes placed by orthology)
  Key: -> activation, -| inhibition, => induced expression, =| repressed expression, --- binding, -+- dissociation, ..> indirect effect, -/- lost interaction, ... state change.
  3',5'-Cyclic AMP -> RAPGEF2; PRKACA/PRKACG/PRKACB
  RAPGEF2 -> KRAS group (KRAS, NRAS, RRAS2, MRAS, 113224120 [RRAS], 113224122 [RRAS], 113224127 [RRAS], 111519962 [RRAS])
  KRAS group -> BRAF; RAF1; ARAF
  KRAS group is linked to MAP3K1 (relation type not given)
  ARAF -> MAP2K1; MAP2K2 (phosphorylation)
  MAP2K2 phosphorylates MAPK1/MAPK3
  MAPK1/MAPK3 --- LAMTOR3
  MAPK1/MAPK3 phosphorylates MAPT, STMN1/111534792 [STMN1], PLA2G4C group (PLA2G4C, PLA2G4E, PLA2G4B, PLA2G4D, PLA2G4A, 111534477 [PLA2G4], 113224231 [PLA2G4]), MKNK2/MKNK1, RPS6KA2 group (RPS6KA2, RPS6KA3, RPS6KA1, RPS6KA6), ELK1, ELK4 and the complex of MYC + MAX
  LAMTOR3 --- MAP2K1; MAP2K2
  MAP2K1 phosphorylates MAPK1/MAPK3
  RPS6KA2 group phosphorylates ATF4/111548140 [ATF4]
  MKNK2/MKNK1 phosphorylates ATF4/111548140 [ATF4]
  RAF1 phosphorylates MAP2K1 and MAP2K2
  BRAF phosphorylates MAP2K1 and MAP2K2
  MAP3K1 phosphorylates CHUK/IKBKB, MAP2K4, MAP2K1 and MAP2K2
  CHUK/IKBKB ..> NFKB1 group (NFKB1, NFKB2, RELA, RELB)
  MAP2K4 --- MAPK8IP3; CRKL/CRK; ARRB1/ARRB2
  MAP2K4 phosphorylates MAPK10/MAPK9/MAPK8
  MAPK8IP3 --- MAP3K1
  MAPK10/MAPK9/MAPK8 --- MAPK8IP3; CRKL/CRK
  MAPK10/MAPK9/MAPK8 phosphorylates JUN/FOS, JUND/111554263 [JUND], ELK1 and TP53
  MAPK10/MAPK9/MAPK8 -| NFATC1; NFATC3 (phosphorylation)
  PRKACA/PRKACG/PRKACB phosphorylates RAP1A/RAP1B/111532119 [RAP1B]
  RAP1A/RAP1B/111532119 [RAP1B] -> BRAF
  Diacylglycerol -> PRKCA/PRKCB/PRKCG; PRKACA/PRKACG/PRKACB
  PRKCA/PRKCB/PRKCG phosphorylates KRAS group and RAF1
  CACNA1A group (CACNA1A, CACNA1B, CACNA1C, CACNA1D, CACNA1E, CACNA1G, CACNA1H, CACNA1I, CACNA1S, CACNA2D1, CACNA2D2, CACNA2D3, CACNA2D4, CACNB1, CACNB2, CACNB3, CACNB4, CACNG1, CACNG2, CACNG3, CACNG4, CACNG5, CACNG6, CACNG7, CACNG8) is linked to RASGRF1/RASGRF2 and RASGRP1 group (RASGRP1, RASGRP2, RASGRP3, RASGRP4) via Calcium cation
  RASGRP1 group -> KRAS group
  RASGRF1/RASGRF2 -> KRAS group
  EGF group (EGF, TGFA, EREG, AREG, FGF1, FGF2, FGF22, FGF17, FGF7, FGF3, FGF4, FGF6, FGF16, FGF9, FGF18, FGF20, FGF8, FGF5, FGF19, FGF21, FGF23, NGF, BDNF, NTF3, INS, IGF1, IGF2, PDGFA, PDGFB, PDGFC, PDGFD, CSF1, KITLG, FLT3LG, VEGFA, VEGFB, PGF, VEGFD, VEGFC, HGF, ANGPT1, ANGPT2, ANGPT4, EFNA5, EFNA4, EFNA3, EFNA1, EFNA2, GDNF, NRTN, ARTN, PSPN, 113223046 [NTF4], 111520090 [NTF4], 111520142 [FLT3LG]) -> EGFR group (EGFR, ERBB2, ERBB3, ERBB4, FGFR1, FGFR2, FGFR3, FGFR4, NGFR, NTRK1, NTRK2, INSR, IGF1R, PDGFRA, PDGFRB, CSF1R, KIT, FLT3, FLT1, FLT4, KDR, MET, TEK, EPHA2, RET)
  GNA12/GNG12 -> RASA2
  RASA2 -| KRAS group
  SOS1/SOS2 --- GRB2
  SOS1/SOS2 -> KRAS group
  GRB2 --- EGFR group
  NF1 -| KRAS group
  RASA1 -| KRAS group
  PTPRR group (PTPRR, PTPN5, PTPN7, DUSP3) -| MAPK1/MAPK3 (dephosphorylation)
  DUSP1 group (DUSP1, DUSP7, DUSP2, DUSP8, DUSP16, DUSP4, DUSP5, DUSP6, DUSP9, DUSP10) -| MAPK1/MAPK3 (dephosphorylation)
  HSPA6 group (HSPA6, HSPA8, 113222861 [HSPA1_6_8], 111523910 [HSPA1_6_8], 111523908 [HSPA1_6_8], 111523909 [HSPA1_6_8]) -| MAPK10/MAPK9/MAPK8
  PPP3CC group (PPP3CC, PPP3CB, PPP3CA, PPP3R1, PPP3R2) dephosphorylates NFATC1 and NFATC3
  the complex of SRF + ELK4 + ELK1 => FOS
  SRF --- ELK1; ELK4
  RAC1 group (RAC1, CDC42, RAC2, RAC3) -> MAP3K1; PAK1/PAK2
  PAK1/PAK2 phosphorylates MAP3K2/MAP3K3
  MAP4K4 phosphorylates MAP3K1
  MAP4K3 phosphorylates MAP3K1
  MAP3K9/MAP3K10/MAP3K21 phosphorylates MAP2K7
  MAP2K7 --- MAPK8IP3
  MAP2K7 phosphorylates MAPK10/MAPK9/MAPK8
  MAP3K8 phosphorylates MAP3K14, CHUK/IKBKB, MAP2K1 and MAP2K2
  MAP3K14 ..> NFKB1 group
  MAP3K14 phosphorylates CHUK/IKBKB
  PPM1A -| MAP2K3; MAP2K6; MAP2K7; MAP2K4 (dephosphorylation)
  MAP2K6 phosphorylates MAPK14 group (MAPK14, MAPK13, MAPK12, MAPK11)
  MAPK14 group phosphorylates ATF2, ELK1, TP53, ELK4, DDIT3, MAX, MEF2C, MAPKAPK5, MAPKAPK2/MAPKAPK3, RPS6KA5/RPS6KA4 and CDC25B
  RPS6KA5/RPS6KA4 phosphorylates ATF4/111548140 [ATF4]
  MAPKAPK2/MAPKAPK3 phosphorylates HSPB1 and ATF4/111548140 [ATF4]
  MAPKAPK5 phosphorylates HSPB1
  MAP2K3 phosphorylates MAPK14 group
  MAPK8IP1/MAPK8IP2 --- MAPK10/MAPK9/MAPK8; MAP2K7; MAP3K11; MAP4K1
  MAP4K1 phosphorylates MAP3K11
  MAP3K11 --- MAPK8IP3
  MAP3K11 phosphorylates MAP2K7
  DUSP7 group (DUSP7, DUSP2, DUSP8, DUSP16, DUSP4, DUSP5, DUSP9, DUSP10) -| MAPK10/MAPK9/MAPK8; MAPK14 group (dephosphorylation)
  MECOM -| MAPK10/MAPK9/MAPK8
  TNF -> TNFRSF1A
  TNFRSF1A is linked to TRADD (relation type not given)
  TRADD -> TRAF2
  TRADD -> CASP3/111551382 [CASP3] (indirect effect)
  CASP3/111551382 [CASP3] -> STK4/STK3/111520894 [STK3]; PAK1/PAK2; MAP3K1
  TRAF2 -> MAP4K2; MAP3K5; MAP3K1; TAB1
  TAB1 -> MAP3K7
  MAP3K7 phosphorylates MAP3K14, CHUK/IKBKB, MAP2K3, MAP2K6 and NLK
  MAP3K5 phosphorylates MAP2K3 and MAP2K6
  IL1A/IL1B -> IL1R1/IL1RAP
  IL1R1/IL1RAP -> MYD88
  MYD88 -> IRAK1/IRAK4
  IRAK1/IRAK4 -> TRAF6 (indirect effect)
  TRAF6 --- TAB1
  FASLG -> FAS
  FAS -> DAXX/111542921 [DAXX]
  DAXX/111542921 [DAXX] -> MAP3K5
  TGFB1/TGFB2/TGFB3 -> TGFBR2/TGFBR1
  TGFBR2/TGFBR1 -> DAXX/111542921 [DAXX]
  Lipopolysaccharide -> CD14
  CD14 ..> TAB1
  MAP3K12/MAP3K13 phosphorylates MAP2K7
  MAP3K20 phosphorylates MAP2K7
  MAP3K6 phosphorylates MAP2K3 and MAP2K6
  AKT2/AKT3/AKT1 -| MAP3K5; MAP2K4 (phosphorylation)
  PTPRR group -| MAPK10/MAPK9/MAPK8; MAPK14 group (dephosphorylation)
  GADD45A/GADD45G/GADD45B -> MAP3K4
  MAP3K4 -> MAP2K3; MAP2K6 (phosphorylation)
  TAB2 --- TRAF6
  TAB2 -> MAP3K7
  ECSIT --- TRAF6
  TAOK1/TAOK3/TAOK2 -> MAP2K3; MAP2K6 (phosphorylation)
  PPM1B -| MAP3K7 (dephosphorylation)
  PPP5C -| MAP3K5 (dephosphorylation)
  MAP2K5 phosphorylates MAPK7
  MAPK7 phosphorylates NR4A1

## Genes
  CACNA1A (111523866): voltage-dependent P/Q-type calcium channel subunit alpha-1A isoform X1 [K04344]
  CACNA1B (111553106): voltage-dependent N-type calcium channel subunit alpha-1B isoform X1 [K04849]
  CACNA1C (111520328): voltage-dependent L-type calcium channel subunit alpha-1C [K04850]
  CACNA1D (111524370): voltage-dependent L-type calcium channel subunit alpha-1D isoform X1 [K04851]
  CACNA1E (111536962): voltage-dependent R-type calcium channel subunit alpha-1E isoform X1 [K04852]
  CACNA1G (111537578): voltage-dependent T-type calcium channel subunit alpha-1G isoform X1 [K04854]
  CACNA1H (111524152): voltage-dependent T-type calcium channel subunit alpha-1H [K04855]
  CACNA1I (111549100): voltage-dependent T-type calcium channel subunit alpha-1I [K04856]
  CACNA1S (111550963): voltage-dependent L-type calcium channel subunit alpha-1S [K04857]
  CACNA2D1 (111552459): voltage-dependent calcium channel subunit alpha-2/delta-1 isoform X3 [K04858]
  CACNA2D2 (111555399): voltage-dependent calcium channel subunit alpha-2/delta-2 isoform X1 [K04859]
  CACNA2D3 (111524372): voltage-dependent calcium channel subunit alpha-2/delta-3 [K04860]
  CACNA2D4 (111520325): voltage-dependent calcium channel subunit alpha-2/delta-4 [K04861]
  CACNB1 (111537479): voltage-dependent L-type calcium channel subunit beta-1 isoform X1 [K04862]
  CACNB2 (111549941): voltage-dependent L-type calcium channel subunit beta-2 isoform X1 [K04863]
  CACNB3 (111542053): voltage-dependent L-type calcium channel subunit beta-3 isoform X1 [K04864]
  CACNB4 (111546115): voltage-dependent L-type calcium channel subunit beta-4 [K04865]
  CACNG1 (111542584): voltage-dependent calcium channel gamma-1 subunit [K04866]
  CACNG2 (111549051): voltage-dependent calcium channel gamma-2 subunit [K04867]
  CACNG3 (111524205): voltage-dependent calcium channel gamma-3 subunit [K04868]
  CACNG4 (111542585): voltage-dependent calcium channel gamma-4 subunit [K04869]
  CACNG5 (111542586): voltage-dependent calcium channel gamma-5 subunit [K04870]
  CACNG6 (111530481): voltage-dependent calcium channel gamma-6 subunit [K04871]
  CACNG7 (111530492): voltage-dependent calcium channel gamma-7 subunit [K04872]
  CACNG8 (111530480): voltage-dependent calcium channel gamma-8 subunit [K04873]
  PRKACA (111523821): LOW QUALITY PROTEIN: cAMP-dependent protein kinase catalytic subunit alpha [K04345; EC 2.7.11.11]
  PRKACG (111543418): cAMP-dependent protein kinase catalytic subunit gamma isoform X1 [K04345; EC 2.7.11.11]
  PRKACB (111540404): cAMP-dependent protein kinase catalytic subunit beta isoform X1 [K04345; EC 2.7.11.11]
  PRKCA (111542503): protein kinase C alpha type isoform X1 [K02677; EC 2.7.11.13]
  PRKCB (111524197): protein kinase C beta type isoform X1 [K19662; EC 2.7.11.13]
  PRKCG (111530493): protein kinase C gamma type isoform X1 [K19663; EC 2.7.11.13]
  GNA12 (111523703): LOW QUALITY PROTEIN: guanine nucleotide-binding protein subunit alpha-12 [K04346]
  GNG12 (111541090): guanine nucleotide-binding protein G(I)/G(S)/G(O) subunit gamma-12 [K04347]
  PPP3CC (111545684): serine/threonine-protein phosphatase 2B catalytic subunit gamma isoform isoform X1 [K04348; EC 3.1.3.16]
  PPP3CB (111537850): serine/threonine-protein phosphatase 2B catalytic subunit beta isoform isoform X1 [K04348; EC 3.1.3.16]
  PPP3CA (111547968): serine/threonine-protein phosphatase 2B catalytic subunit alpha isoform isoform X1 [K04348; EC 3.1.3.16]
  PPP3R1 (111550575): calcineurin subunit B type 1 isoform X1 [K06268]
  PPP3R2 (111536216): calcineurin subunit B type 2 [K06268]
  RASGRF1 (111527206): ras-specific guanine nucleotide-releasing factor 1 isoform X1 [K04349]
  RASGRF2 (111544445): ras-specific guanine nucleotide-releasing factor 2 isoform X1 [K12326]
  RASGRP1 (111554594): RAS guanyl-releasing protein 1 isoform X1 [K04350]
  RASGRP2 (111522280): RAS guanyl-releasing protein 2 isoform X1 [K12361]
  RASGRP3 (111545404): ras guanyl-releasing protein 3 isoform X1 [K12362]
  RASGRP4 (111554039): RAS guanyl-releasing protein 4 isoform X1 [K12363]
  RAPGEF2 (111553506): rap guanine nucleotide exchange factor 2 isoform X1 [K08018]
  NF1 (111520244): neurofibromin [K08052]
  RASA1 (111544466): ras GTPase-activating protein 1 isoform X1 [K04352]
  RASA2 (111526428): ras GTPase-activating protein 2 isoform X1 [K08053]
  RAP1A (111556041): ras-related protein Rap-1A isoform X1 [K04353]
  RAP1B (111528626): ras-related protein Rap-1b [K07836]
  111532119: ras-related protein Rap-1b [K07836]
  EGF (111547933): pro-epidermal growth factor [K04357]
  TGFA (111550529): protransforming growth factor alpha isoform X1 [K08774]
  EREG (111524571): proepiregulin [K09784]
  AREG (111524578): amphiregulin [K09782]
  FGF1 (111523283): fibroblast growth factor 1 isoform X1 [K18496]
  FGF2 (111546245): fibroblast growth factor 2 [K18497]
  FGF22 (111528737): fibroblast growth factor 22 isoform X1 [K04358]
  FGF17 (111534218): fibroblast growth factor 17 isoform X1 [K04358]
  FGF7 (111552814): fibroblast growth factor 7 [K04358]
  FGF3 (111522276): fibroblast growth factor 3 [K04358]
  FGF4 (111522486): fibroblast growth factor 4 [K04358]
  FGF6 (111535838): fibroblast growth factor 6 [K04358]
  FGF16 (111536051): fibroblast growth factor 16 [K04358]
  FGF9 (111525307): fibroblast growth factor 9 [K04358]
  FGF18 (111547150): fibroblast growth factor 18 [K04358]
  FGF20 (111547417): fibroblast growth factor 20 [K04358]
  FGF8 (111538699): fibroblast growth factor 8 isoform X1 [K04358]
  FGF5 (111549401): fibroblast growth factor 5 isoform X1 [K04358]
  FGF19 (111522468): fibroblast growth factor 19 [K22603]
  FGF21 (111519986): fibroblast growth factor 21 [K22429]
  FGF23 (111535828): fibroblast growth factor 23 [K22428]
  NGF (111549636): beta-nerve growth factor [K02582]
  BDNF (111554690): brain-derived neurotrophic factor isoform X1 [K04355]
  NTF3 (111555967): neurotrophin-3 isoform X1 [K04356]
  113223046: neurotrophin-4 [K12457]
  111520090: neurotrophin-4 [K12457]
  INS (111520623): insulin isoform X1 [K04526]
  IGF1 (111523785): insulin-like growth factor I isoform X1 [K05459]
  IGF2 (111520622): insulin-like growth factor II [K13769]
  PDGFA (111523727): platelet-derived growth factor subunit A isoform X1 [K04359]
  PDGFB (111549133): platelet-derived growth factor subunit B [K17386]
  PDGFC (111553384): platelet-derived growth factor C [K05450]
  PDGFD (111540080): platelet-derived growth factor D isoform X1 [K05450]
  CSF1 (111556006): macrophage colony-stimulating factor 1 isoform X1 [K05453]
  KITLG (111538065): kit ligand isoform X1 [K05461]
  FLT3LG (113219545): fms-related tyrosine kinase 3 ligand [K05454]
  111520142: fms-related tyrosine kinase 3 ligand [K05454]
  VEGFA (111543089): vascular endothelial growth factor A isoform X1 [K05448]
  VEGFB (111522374): vascular endothelial growth factor B isoform X1 [K16858]
  PGF (111520971): placenta growth factor isoform X1 [K16859]
  VEGFD (111531650): vascular endothelial growth factor D [K05449]
  VEGFC (111554086): vascular endothelial growth factor C [K05449]
  HGF (111552446): hepatocyte growth factor isoform X1 [K05460]
  ANGPT1 (111551202): angiopoietin-1 isoform X1 [K05465]
  ANGPT2 (111547381): angiopoietin-2 isoform X1 [K05466]
  ANGPT4 (111548219): angiopoietin-4 isoform X1 [K05467]
  EFNA5 (111542672): ephrin-A5 [K05462]
  EFNA4 (111543743): ephrin-A4 isoform X1 [K05462]
  EFNA3 (111543744): ephrin-A3 isoform X1 [K05462]
  EFNA1 (111543746): ephrin-A1 [K05462]
  EFNA2 (111526782): ephrin-A2 [K05462]
  GDNF (111545603): glial cell line-derived neurotrophic factor isoform X1 [K05452]
  NRTN (111530846): neurturin [K25414]
  ARTN (111548823): artemin isoform X1 [K25415]
  PSPN (111522639): persephin [K25416]
  EGFR (111555709): epidermal growth factor receptor isoform X1 [K04361; EC 2.7.10.1]
  ERBB2 (111537465): receptor tyrosine-protein kinase erbB-2 [K05083; EC 2.7.10.1]
  ERBB3 (111541863): receptor tyrosine-protein kinase erbB-3 [K05084; EC 2.7.10.1]
  ERBB4 (111548039): receptor tyrosine-protein kinase erbB-4 isoform X1 [K05085; EC 2.7.10.1]
  FGFR1 (111544121): fibroblast growth factor receptor 1 isoform X1 [K04362; EC 2.7.10.1]
  FGFR2 (111550787): fibroblast growth factor receptor 2 isoform X1 [K05093; EC 2.7.10.1]
  FGFR3 (111539069): fibroblast growth factor receptor 3 isoform X1 [K05094; EC 2.7.10.1]
  FGFR4 (111521629): fibroblast growth factor receptor 4 [K05095; EC 2.7.10.1]
  NGFR (111537554): tumor necrosis factor receptor superfamily member 16 [K02583]
  NTRK1 (111543817): high affinity nerve growth factor receptor [K03176; EC 2.7.10.1]
  NTRK2 (111554169): BDNF/NT-3 growth factors receptor isoform X1 [K04360; EC 2.7.10.1]
  INSR (111522649): insulin receptor [K04527; EC 2.7.10.1]
  IGF1R (111548389): insulin-like growth factor 1 receptor isoform X1 [K05087; EC 2.7.10.1]
  PDGFRA (111520430): platelet-derived growth factor receptor alpha isoform X1 [K04363; EC 2.7.10.1]
  PDGFRB (111552670): platelet-derived growth factor receptor beta [K05089; EC 2.7.10.1]
  CSF1R (111552684): macrophage colony-stimulating factor 1 receptor [K05090; EC 2.7.10.1]
  KIT (111520450): mast/stem cell growth factor receptor Kit [K05091; EC 2.7.10.1]
  FLT3 (111540451): receptor-type tyrosine-protein kinase FLT3 isoform X1 [K05092; EC 2.7.10.1]
  FLT1 (111540453): vascular endothelial growth factor receptor 1 isoform X1 [K05096; EC 2.7.10.1]
  FLT4 (111527329): vascular endothelial growth factor receptor 3 [K05097; EC 2.7.10.1]
  KDR (111526494): vascular endothelial growth factor receptor 2 [K05098; EC 2.7.10.1]
  MET (111553422): hepatocyte growth factor receptor [K05099; EC 2.7.10.1]
  TEK (111537223): angiopoietin-1 receptor isoform X1 [K05121; EC 2.7.10.1]
  EPHA2 (111527303): ephrin type-A receptor 2 isoform X1 [K05103; EC 2.7.10.1]
  RET (111531334): proto-oncogene tyrosine-protein kinase receptor Ret isoform X1 [K05126; EC 2.7.10.1]
  GRB2 (111542428): growth factor receptor-bound protein 2 [K04364]
  SOS1 (111545353): son of sevenless homolog 1 isoform X1 [K03099]
  SOS2 (111549528): son of sevenless homolog 2 isoform X1 [K03099]
  KRAS (111540622): GTPase KRas isoform X1 [K07827]
  NRAS (111549619): GTPase NRas [K07828]
  113224120: ras-related protein R-Ras [K07829]
  113224122: ras-related protein R-Ras [K07829]
  113224127: ras-related protein R-Ras [K07829]
  111519962: ras-related protein R-Ras [K07829]
  RRAS2 (111555029): ras-related protein R-Ras2 [K07830]
  MRAS (111523367): ras-related protein M-Ras isoform X1 [K07831]
  ARAF (111536410): serine/threonine-protein kinase A-Raf isoform X1 [K08845; EC 2.7.11.1]
  BRAF (111521522): serine/threonine-protein kinase B-raf isoform X1 [K04365; EC 2.7.11.1]
  RAF1 (111546904): RAF proto-oncogene serine/threonine-protein kinase isoform X1 [K04366; EC 2.7.11.1]
  MAP2K1 (111548354): dual specificity mitogen-activated protein kinase kinase 1 [K04368; EC 2.7.12.2]
  MAP2K2 (111521954): dual specificity mitogen-activated protein kinase kinase 2 [K04369; EC 2.7.12.2]
  LAMTOR3 (111547966): ragulator complex protein LAMTOR3 [K04370]
  MAPK1 (111530673): mitogen-activated protein kinase 1 [K04371; EC 2.7.11.24]
  MAPK3 (111525729): mitogen-activated protein kinase 3 isoform X1 [K04371; EC 2.7.11.24]
  MKNK2 (111520663): MAP kinase-interacting serine/threonine-protein kinase 2 [K04372; EC 2.7.11.1]
  MKNK1 (111548788): MAP kinase-interacting serine/threonine-protein kinase 1 isoform X2 [K04372; EC 2.7.11.1]
  RPS6KA2 (111550272): ribosomal protein S6 kinase alpha-2 isoform X1 [K04373; EC 2.7.11.1]
  RPS6KA3 (111531635): ribosomal protein S6 kinase alpha-3 isoform X1 [K04373; EC 2.7.11.1]
  RPS6KA1 (111547648): ribosomal protein S6 kinase alpha-1 isoform X1 [K04373; EC 2.7.11.1]
  RPS6KA6 (111536468): ribosomal protein S6 kinase alpha-6 [K04373; EC 2.7.11.1]
  111548140: cyclic AMP-dependent transcription factor ATF-4 [K04374]
  ATF4 (111548991): cyclic AMP-dependent transcription factor ATF-4 [K04374]
  ELK1 (111535736): ETS domain-containing protein Elk-1 [K04375]
  ELK4 (111522698): ETS domain-containing protein Elk-4 [K04376]
  MYC (111550563): myc proto-oncogene protein [K04377]
  SRF (111543068): serum response factor [K04378]
  FOS (111521118): proto-oncogene c-Fos [K04379]
  MAPT (111529278): microtubule-associated protein tau isoform X1 [K04380]
  111534792: LOW QUALITY PROTEIN: stathmin-like [K04381]
  STMN1 (111547661): stathmin [K04381]
  111534477: cytosolic phospholipase A2 zeta [K16342; EC 3.1.1.4]
  113224231: cytosolic phospholipase A2 zeta [K16342; EC 3.1.1.4]
  PLA2G4C (111520161): cytosolic phospholipase A2 gamma [K16342; EC 3.1.1.4]
  PLA2G4E (111531132): cytosolic phospholipase A2 epsilon [K16342; EC 3.1.1.4]
  PLA2G4B (111531141): cytosolic phospholipase A2 beta [K16342; EC 3.1.1.4]
  PLA2G4D (111531158): cytosolic phospholipase A2 delta [K16342; EC 3.1.1.4]
  PLA2G4A (111536920): cytosolic phospholipase A2 isoform X1 [K16342; EC 3.1.1.4]
  TNF (111523940): tumor necrosis factor [K03156]
  IL1A (111528223): interleukin-1 alpha [K04383]
  IL1B (111528224): interleukin-1 beta [K04519]
  TGFB1 (111554142): transforming growth factor beta-1 proprotein isoform X2 [K13375]
  TGFB2 (111537117): transforming growth factor beta-2 proprotein isoform X1 [K13376]
  TGFB3 (111555026): transforming growth factor beta-3 proprotein [K13377]
  TNFRSF1A (111555942): tumor necrosis factor receptor superfamily member 1A [K03158]
  IL1R1 (111542169): interleukin-1 receptor type 1 isoform X1 [K04386]
  IL1RAP (111544285): interleukin-1 receptor accessory protein isoform X1 [K04723]
  TGFBR1 (111536462): TGF-beta receptor type-1 isoform X1 [K04674; EC 2.7.11.30]
  TGFBR2 (111526524): TGF-beta receptor type-2 isoform X1 [K04388; EC 2.7.11.30]
  FASLG (111539343): tumor necrosis factor ligand superfamily member 6 [K04389]
  FAS (111551313): tumor necrosis factor receptor superfamily member 6 isoform X1 [K04390]
  CD14 (111528037): monocyte differentiation antigen CD14 [K04391]
  RAC1 (111530500): ras-related C3 botulinum toxin substrate 1 [K04392]
  RAC2 (111549042): ras-related C3 botulinum toxin substrate 2 [K07860]
  RAC3 (111527658): ras-related C3 botulinum toxin substrate 3 isoform X2 [K07861]
  CDC42 (111547718): cell division control protein 42 homolog [K04393]
  TRADD (111541333): tumor necrosis factor receptor type 1-associated DEATH domain protein isoform X1 [K03171]
  111551382: caspase-3-like isoform X1 [K02187; EC 3.4.22.56]
  CASP3 (111548479): caspase-3 isoform X1 [K02187; EC 3.4.22.56]
  TRAF2 (111553030): TNF receptor-associated factor 2 isoform X1 [K03173; EC 2.3.2.27]
  111542921: death domain-associated protein 6 isoform X1 [K02308]
  DAXX (116418805): death domain-associated protein 6 isoform X1 [K02308]
  MYD88 (111523175): myeloid differentiation primary response protein MyD88 isoform X1 [K04729]
  IRAK1 (111531307): interleukin-1 receptor-associated kinase 1 [K04730; EC 2.7.11.1]
  IRAK4 (111520209): interleukin-1 receptor-associated kinase 4 isoform X1 [K04733; EC 2.7.11.1]
  TRAF6 (111521878): TNF receptor-associated factor 6 [K03175; EC 2.3.2.27]
  GADD45A (111541101): growth arrest and DNA damage-inducible protein GADD45 alpha [K04402]
  GADD45G (111528537): growth arrest and DNA damage-inducible protein GADD45 gamma [K04402]
  GADD45B (111520681): growth arrest and DNA damage-inducible protein GADD45 beta [K04402]
  TAB1 (111548993): TGF-beta-activated kinase 1 and MAP3K7-binding protein 1 isoform X1 [K04403]
  TAB2 (111523666): TGF-beta-activated kinase 1 and MAP3K7-binding protein 2 isoform X1 [K04404]
  ECSIT (111523816): evolutionarily conserved signaling intermediate in Toll pathway, mitochondrial isoform X1 [K04405]
  MAP4K3 (111545352): mitogen-activated protein kinase kinase kinase kinase 3 isoform X1 [K04406; EC 2.7.11.1]
  MAP4K4 (111542172): mitogen-activated protein kinase kinase kinase kinase 4 isoform X1 [K04407; EC 2.7.11.1]
  MAP4K1 (111554012): mitogen-activated protein kinase kinase kinase kinase 1 isoform X1 [K04408; EC 2.7.11.1]
  PAK1 (111540806): serine/threonine-protein kinase PAK 1 isoform X1 [K04409; EC 2.7.11.1]
  PAK2 (111544329): serine/threonine-protein kinase PAK 2 [K04410; EC 2.7.11.1]
  STK4 (111553311): serine/threonine-protein kinase 4 [K04411]
  STK3 (113224962): serine/threonine-protein kinase 3 [K04412]
  111520894: serine/threonine-protein kinase 3 [K04412]
  MAP4K2 (111522310): mitogen-activated protein kinase kinase kinase kinase 2 isoform X1 [K04414; EC 2.7.11.1]
  MAP3K8 (111546640): mitogen-activated protein kinase kinase kinase 8 isoform X1 [K04415; EC 2.7.11.25]
  MAP3K1 (111541624): mitogen-activated protein kinase kinase kinase 1 isoform X1 [K04416; EC 2.7.11.25]
  MAP3K11 (111522421): mitogen-activated protein kinase kinase kinase 11 isoform X1 [K04419; EC 2.7.11.25]
  MAP3K2 (111551574): mitogen-activated protein kinase kinase kinase 2 [K04420; EC 2.7.11.25]
  MAP3K3 (111527597): mitogen-activated protein kinase kinase kinase 3 isoform X1 [K04421; EC 2.7.11.25]
  MAP3K9 (111520286): mitogen-activated protein kinase kinase kinase 9 isoform X1 [K04417; EC 2.7.11.25]
  MAP3K10 (111554068): mitogen-activated protein kinase kinase kinase 10 [K04418; EC 2.7.11.25]
  MAP3K21 (111545260): mitogen-activated protein kinase kinase kinase 21 [K17534; EC 2.7.11.25]
  MAP3K12 (111541924): mitogen-activated protein kinase kinase kinase 12 isoform X1 [K04423; EC 2.7.11.25]
  MAP3K13 (111523200): mitogen-activated protein kinase kinase kinase 13 [K04422; EC 2.7.11.25]
  MAP3K20 (111522164): mitogen-activated protein kinase kinase kinase 20 isoform X1 [K04424; EC 2.7.11.25]
  MAP3K6 (111547629): mitogen-activated protein kinase kinase kinase 6 [K04425; EC 2.7.11.25]
  MAP3K5 (111525521): mitogen-activated protein kinase kinase kinase 5 isoform X1 [K04426; EC 2.7.11.25]
  MAP3K7 (111538092): mitogen-activated protein kinase kinase kinase 7 isoform X1 [K04427; EC 2.7.11.25]
  MAP3K4 (111550306): mitogen-activated protein kinase kinase kinase 4 isoform X1 [K04428; EC 2.7.11.25]
  TAOK1 (111520764): serine/threonine-protein kinase TAO1 isoform X1 [K04429; EC 2.7.11.1]
  TAOK3 (111537560): serine/threonine-protein kinase TAO3 isoform X1 [K04429; EC 2.7.11.1]
  TAOK2 (111525702): serine/threonine-protein kinase TAO2 isoform X1 [K04429; EC 2.7.11.1]
  MAP2K4 (111523480): dual specificity mitogen-activated protein kinase kinase 4 isoform X1 [K04430; EC 2.7.12.2]
  MAP2K7 (111522663): dual specificity mitogen-activated protein kinase kinase 7 isoform X1 [K04431; EC 2.7.12.2]
  MAP2K3 (111528301): dual specificity mitogen-activated protein kinase kinase 3 isoform X1 [K04432; EC 2.7.12.2]
  MAP2K6 (111542478): dual specificity mitogen-activated protein kinase kinase 6 isoform X1 [K04433; EC 2.7.12.2]
  MAPK8IP1 (111544921): C-Jun-amino-terminal kinase-interacting protein 1 [K04434]
  MAPK8IP2 (111549109): C-Jun-amino-terminal kinase-interacting protein 2 [K04435]
  MAPK8IP3 (111524084): C-Jun-amino-terminal kinase-interacting protein 3 isoform X1 [K04436]
  CRKL (111530661): crk-like protein [K04438]
  CRK (111530638): adapter molecule crk isoform X1 [K04438]
  ARRB1 (111540828): beta-arrestin-1 isoform X1 [K04439]
  ARRB2 (111521236): beta-arrestin-2 isoform X1 [K04439]
  MAPK10 (111530867): mitogen-activated protein kinase 10 isoform X1 [K04440; EC 2.7.11.24]
  MAPK9 (111535725): mitogen-activated protein kinase 9 isoform X1 [K04440; EC 2.7.11.24]
  MAPK8 (111554538): mitogen-activated protein kinase 8 isoform X1 [K04440; EC 2.7.11.24]
  MAPK14 (111542972): mitogen-activated protein kinase 14 isoform X1 [K04441; EC 2.7.11.24]
  MAPK13 (111542973): mitogen-activated protein kinase 13 isoform X1 [K04441; EC 2.7.11.24]
  MAPK12 (111532954): mitogen-activated protein kinase 12 [K04441; EC 2.7.11.24]
  MAPK11 (111549140): mitogen-activated protein kinase 11 isoform X1 [K04441; EC 2.7.11.24]
  MAPKAPK5 (111537063): MAP kinase-activated protein kinase 5 isoform X1 [K04442; EC 2.7.11.1]
  MAPKAPK2 (111522809): MAP kinase-activated protein kinase 2 isoform X1 [K04443; EC 2.7.11.1]
  MAPKAPK3 (111555437): MAP kinase-activated protein kinase 3 isoform X1 [K04444; EC 2.7.11.1]
  RPS6KA5 (111538215): ribosomal protein S6 kinase alpha-5 isoform X1 [K04445; EC 2.7.11.1]
  RPS6KA4 (111522296): ribosomal protein S6 kinase alpha-4 isoform X1 [K16510; EC 2.7.11.1]
  CDC25B (111548062): M-phase inducer phosphatase 2 isoform X1 [K05866; EC 3.1.3.48]
  NFATC1 (111551042): nuclear factor of activated T-cells, cytoplasmic 1 isoform X1 [K04446]
  NFATC3 (111541379): nuclear factor of activated T-cells, cytoplasmic 3 isoform X1 [K17333]
  JUN (111523160): transcription factor AP-1 [K04448]
  JUND (113219582): transcription factor jun-D [K04449]
  111554263: transcription factor jun-D [K04449]
  ATF2 (111542753): cyclic AMP-dependent transcription factor ATF-2 isoform X1 [K04450]
  TP53 (111527100): cellular tumor antigen p53 isoform X1 [K04451]
  DDIT3 (111541810): DNA damage-inducible transcript 3 protein isoform X1 [K04452]
  MAX (111555948): protein max isoform X1 [K04453]
  MEF2C (111544469): myocyte-specific enhancer factor 2C isoform X1 [K04454]
  HSPB1 (111547067): heat shock protein beta-1 [K04455]
  AKT2 (111554120): RAC-beta serine/threonine-protein kinase isoform X1 [K04456; EC 2.7.11.1]
  AKT3 (111545216): RAC-gamma serine/threonine-protein kinase isoform X1 [K04456; EC 2.7.11.1]
  AKT1 (111538340): RAC-alpha serine/threonine-protein kinase [K04456; EC 2.7.11.1]
  PPM1A (111555567): protein phosphatase 1A [K04457; EC 3.1.3.16]
  PTPRR (111552345): receptor-type tyrosine-protein phosphatase R isoform X1 [K04458; EC 3.1.3.48]
  PTPN5 (111555061): tyrosine-protein phosphatase non-receptor type 5 isoform X1 [K18018; EC 3.1.3.48]
  PTPN7 (111522829): tyrosine-protein phosphatase non-receptor type 7 isoform X1 [K18019; EC 3.1.3.48]
  DUSP1 (111547221): dual specificity protein phosphatase 1 [K21278; EC 3.1.3.16, 3.1.3.48]
  DUSP7 (111528768): dual specificity protein phosphatase 7 [K04459; EC 3.1.3.16, 3.1.3.48]
  DUSP2 (111542234): dual specificity protein phosphatase 2 [K04459; EC 3.1.3.16, 3.1.3.48]
  DUSP8 (111520631): dual specificity protein phosphatase 8 [K04459; EC 3.1.3.16, 3.1.3.48]
  DUSP16 (111552028): dual specificity protein phosphatase 16 [K04459; EC 3.1.3.16, 3.1.3.48]
  DUSP4 (111545755): dual specificity protein phosphatase 4 [K04459; EC 3.1.3.16, 3.1.3.48]
  DUSP5 (111538888): dual specificity protein phosphatase 5 [K04459; EC 3.1.3.16, 3.1.3.48]
  DUSP6 (111549631): dual specificity protein phosphatase 6 isoform X1 [K21946; EC 3.1.3.16, 3.1.3.48]
  DUSP9 (111534018): dual specificity protein phosphatase 9 [K18498; EC 3.1.3.16, 3.1.3.48]
  DUSP10 (111537105): dual specificity protein phosphatase 10 [K20216; EC 3.1.3.16, 3.1.3.48]
  DUSP3 (111525842): dual specificity protein phosphatase 3 [K17614; EC 3.1.3.16, 3.1.3.48]
  PPP5C (111519970): serine/threonine-protein phosphatase 5 [K04460; EC 3.1.3.16]
  PPM1B (111550404): protein phosphatase 1B isoform X1 [K04461; EC 3.1.3.16]
  113222861: heat shock 70 kDa protein 1 [K03283]
  111523910: heat shock 70 kDa protein 1 [K03283]
  HSPA6 (111525033): LOW QUALITY PROTEIN: heat shock 70 kDa protein 6 [K03283]
  111523908: heat shock 70 kDa protein 1 [K03283]
  111523909: heat shock 70 kDa protein 1-like [K03283]
  HSPA8 (111540268): heat shock cognate 71 kDa protein [K03283]
  MECOM (111543501): histone-lysine N-methyltransferase MECOM isoform X1 [K04462; EC 2.1.1.367]
  MAP2K5 (111548340): dual specificity mitogen-activated protein kinase kinase 5 isoform X2 [K04463; EC 2.7.12.2]
  MAPK7 (111528146): mitogen-activated protein kinase 7 isoform X1 [K04464; EC 2.7.11.24]
  NR4A1 (111541979): nuclear receptor subfamily 4 group A member 1 [K04465]
  MAP3K14 (111525786): mitogen-activated protein kinase kinase kinase 14 [K04466; EC 2.7.11.25]
  CHUK (111538794): inhibitor of nuclear factor kappa-B kinase subunit alpha isoform X1 [K04467; EC 2.7.11.10]
  IKBKB (111544093): inhibitor of nuclear factor kappa-B kinase subunit beta isoform X1 [K07209; EC 2.7.11.10]
  NLK (111520786): serine/threonine-protein kinase NLK isoform X1 [K04468; EC 2.7.11.24]
  NFKB1 (111547971): nuclear factor NF-kappa-B p105 subunit isoform X1 [K02580]
  NFKB2 (111538840): nuclear factor NF-kappa-B p100 subunit isoform X1 [K04469]
  RELA (111522422): transcription factor p65 isoform X1 [K04735]
  RELB (111520082): transcription factor RelB isoform X1 [K09253]

## Compounds on the reference map, across all species
Calcium cation; Diacylglycerol; Lipopolysaccharide; 3',5'-Cyclic AMP; D-myo-Inositol 1,4,5-trisphosphate

## Related pathways
  Phosphatidylinositol signaling system; Cell cycle; p53 signaling pathway; Apoptosis; Wnt signaling pathway; TNF signaling pathway
